Pathway: mitochondrial neurogastrointestinal encephalopathy syndrome pathway
Species: Ictidomys tridecemlineatus
Database: Rat Genome Database Pathway Ontology annotations
Description: A severe autosomal recessive disorder due to defects in the p53-inducible ribonucleotide reductase RRM2B.
Identifier: PW:0002365
Parent terms: is a mitochondrial encephalomyopathy pathway; is a intestinal disease pathway
Evidence codes: ISO sequence orthology

Genes annotated directly: ISO from SMPDB (24):
Ak3 Cad Cant1 Cda Cmpk2 Ctps1 Dctd Dhodh Dpyd Dpys Dut Gda Itpa Nme6 Nt5c2 Rrm2 Rrm2b Tk1 Tymp Tyms Uckl1 Umps Upb1 Upp2
